Organism: Chlamydomonas incerta. Proteins placed by automatic annotation (unreviewed entries).

Sub-pathway: (S)-tetrahydrodipicolinate from L-aspartate
Step 1 of 4: aspartate kinase (EC 2.7.2.4); homoserine dehydrogenase (EC 1.1.1.3). Genes: HXX76_011622 (A0A835SXA2)
  L-aspartate + ATP = 4-phospho-L-aspartate + ADP [RHEA:23776]
  L-homoserine + NADP(+) = L-aspartate 4-semialdehyde + NADPH + H(+) [RHEA:15761]
Step 2 of 4: aspartate-semialdehyde dehydrogenase (EC 1.2.1.11). Genes: HXX76_006004 (A0A835T1Y6)
  L-aspartate 4-semialdehyde + phosphate + NADP(+) = 4-phospho-L-aspartate + NADPH + H(+) [RHEA:24284]
Step 3 of 4: 4-hydroxy-tetrahydrodipicolinate synthase (EC 4.3.3.7). Genes: HXX76_006640 (A0A835W5C5)
  L-aspartate 4-semialdehyde + pyruvate = (2S,4S)-4-hydroxy-2,3,4,5-tetrahydrodipicolinate + H2O + H(+) [RHEA:34171]

Sub-pathway: DL-2,6-diaminopimelate from LL-2,6-diaminopimelate
Step 1 of 1: diaminopimelate epimerase (EC 5.1.1.7). Genes: HXX76_014640 (A0A835VSJ5)
  (2S,6S)-2,6-diaminopimelate = meso-2,6-diaminopimelate [RHEA:15393]

Not placed at a step:
Other members. Genes: HXX76_008354 (A0A835VXU1)

Pathway: L-lysine biosynthesis via DAP pathway (amino-acid biosynthesis) in Chlamydomonas incerta.
